Riboflavin biosynthesis in Rheinheimera riviphila

Class: Cofactor biosynthesis. Proteins placed by automatic annotation (unreviewed entries).

Sub-pathway: 2-hydroxy-3-oxobutyl phosphate from D-ribulose 5-phosphate
Step 1 of 1: 3,4-dihydroxy-2-butanone-4-phosphate synthase (EC 4.1.99.12). Genes: ribB (EOE67_11425, A0A437QRQ8)
  D-ribulose 5-phosphate = (2S)-2-hydroxy-3-oxobutyl phosphate + formate + H(+) [RHEA:18457]

Sub-pathway: 5-amino-6-(D-ribitylamino)uracil from GTP
Step 2 of 4: diaminohydroxyphosphoribosylaminopyrimidine deaminase (EC 3.5.4.26); 5-amino-6-(5-phosphoribosylamino)uracil reductase (EC 1.1.1.193). Genes: ribD (EOE67_11415, A0A437QS10)
  2,5-diamino-6-hydroxy-4-(5-phosphoribosylamino)-pyrimidine + H2O + H(+) = 5-amino-6-(5-phospho-D-ribosylamino)uracil + NH4(+) [RHEA:21868]
  5-amino-6-(5-phospho-D-ribitylamino)uracil + NADP(+) = 5-amino-6-(5-phospho-D-ribosylamino)uracil + NADPH + H(+) [RHEA:17845]

Sub-pathway: riboflavin from 2-hydroxy-3-oxobutyl phosphate and 5-amino-6-(D-ribitylamino)uracil
Step 1 of 2: 6,7-dimethyl-8-ribityllumazine synthase (EC 2.5.1.78). Genes: ribH (EOE67_11430, A0A437QRT7)
  (2S)-2-hydroxy-3-oxobutyl phosphate + 5-amino-6-(D-ribitylamino)uracil = 6,7-dimethyl-8-(1-D-ribityl)lumazine + phosphate + 2 H2O + H(+) [RHEA:26152]
